Pathway: Citrate cycle (TCA cycle) - Nitrospina watsonii
KEGG pathway nwt00020
Organism: Nitrospina watsonii (Prokaryotes > Bacteria > Nitrospinota > Nitrospina)
The steps and any description are KEGG's general ones. This genome's genes are matched to them by orthology.
Class: Metabolism > Carbohydrate metabolism

The citrate cycle (TCA cycle, Krebs cycle) is an important aerobic pathway for the final steps of the oxidation of carbohydrates and fatty acids. The cycle starts with acetyl-CoA, the activated form of acetate, derived from glycolysis and pyruvate oxidation for carbohydrates and from beta oxidation of fatty acids. The two-carbon acetyl group in acetyl-CoA is transferred to the four-carbon compound of oxaloacetate to form the six-carbon compound of citrate. In a series of reactions two carbons in citrate are oxidized to CO2 and the reaction pathway supplies NADH for use in the oxidative phosphorylation and other metabolic processes. The pathway also supplies important precursor metabolites including 2-oxoglutarate. At the end of the cycle the remaining four-carbon part is transformed back to oxaloacetate. According to the genome sequence data, many organisms seem to lack genes for the full cycle, but contain genes for specific segments.

[Citrate cycle, first carbon oxidation, oxaloacetate => 2-oxoglutarate (module M00010, complete in this genome)]
Step 1: Oxaloacetate + Acetyl-CoA <=> Citrate. Citrate + CoA <=> Acetyl-CoA + H2O + Oxaloacetate (R00351, EC 2.3.3.1). Catalysed by citrate synthase: gltA (NSPWAT_1265).
Step 2: Citrate <=> Isocitrate. Citrate <=> cis-Aconitate + H2O (R01325, EC 4.2.1.3). Catalysed by aconitate hydratase: acnA (NSPWAT_1516). Then: Isocitrate <=> cis-Aconitate + H2O (R01900, EC 4.2.1.3). Catalysed by aconitate hydratase: acnA. Alternatively: Citrate <=> Isocitrate (R01324, EC 4.2.1.3). Catalysed by aconitate hydratase: acnA.
Step 3: Isocitrate => 2-Oxoglutarate. Isocitrate + NADP+ <=> Oxalosuccinate + NADPH + H+ (R01899, EC 1.1.1.42). Catalysed by isocitrate dehydrogenase: icd (NSPWAT_0722). Then: Oxalosuccinate <=> 2-Oxoglutarate + CO2 (R00268, EC 1.1.1.42). Catalysed by isocitrate dehydrogenase: icd. Alternatively: Isocitrate + NADP+ <=> 2-Oxoglutarate + CO2 + NADPH + H+ (R00267, EC 1.1.1.42). Catalysed by isocitrate dehydrogenase: icd.

[Pyruvate oxidation, pyruvate => acetyl-CoA (module M00307, complete in this genome)]
Step 1: Pyruvate + Thiamin diphosphate => 2-(alpha-Hydroxyethyl)thiamine diphosphate. Pyruvate + Thiamin diphosphate <=> 2-(alpha-Hydroxyethyl)thiamine diphosphate + CO2 (R00014, EC 1.2.4.1). Catalysed by pyruvate dehydrogenase E1 component: aceE (NSPWAT_0729).
Step 2: 2-(alpha-Hydroxyethyl)thiamine diphosphate + Enzyme N6-(lipoyl)lysine <=> [Dihydrolipoyllysine-residue acetyltransferase] S-acetyldihydrolipoyllysine + Thiamin diphosphate (R03270, EC 1.2.4.1). Catalysed by pyruvate dehydrogenase E1 component: aceE.
Step 3: [Dihydrolipoyllysine-residue acetyltransferase] S-acetyldihydrolipoyllysine <=> Acetyl-CoA + Enzyme N6-(dihydrolipoyl)lysine. Acetyl-CoA + Enzyme N6-(dihydrolipoyl)lysine <=> CoA + [Dihydrolipoyllysine-residue acetyltransferase] S-acetyldihydrolipoyllysine (R02569, EC 2.3.1.12). Catalysed by pyruvate dehydrogenase E2 component (dihydrolipoyllysine-residue acetyltransferase): aceF (NSPWAT_0728).
Alternative to steps 1-3: Pyruvate => Acetyl-CoA. Pyruvate + CoA + NAD+ <=> Acetyl-CoA + CO2 + NADH + H+ (R00209, EC 1.2.1.104). Catalysed by pyruvate dehydrogenase E1 component: aceE; dihydrolipoyl dehydrogenase: lpd (NSPWAT_0727), lpdA (NSPWAT_1372); pyruvate dehydrogenase E2 component (dihydrolipoyllysine-residue acetyltransferase): aceF. Alternatively: 2 Reduced ferredoxin + Acetyl-CoA + CO2 + 2 H+ <=> 2 Oxidized ferredoxin + Pyruvate + CoA (R01196, EC 1.2.7.1). Catalysed by pyruvate ferredoxin oxidoreductase alpha subunit: porA (NSPWAT_0455), NSPWAT_1174; pyruvate ferredoxin oxidoreductase beta subunit: porB (NSPWAT_0456), forB (NSPWAT_1173); pyruvate ferredoxin oxidoreductase delta subunit: NSPWAT_0458; pyruvate ferredoxin oxidoreductase gamma subunit: porC (NSPWAT_0457), NSPWAT_1172.
Step 4: Enzyme N6-(dihydrolipoyl)lysine <=> Enzyme N6-(lipoyl)lysine. Enzyme N6-(dihydrolipoyl)lysine + NAD+ <=> Enzyme N6-(lipoyl)lysine + NADH + H+ (R07618, EC 1.8.1.4). Catalysed by dihydrolipoyl dehydrogenase: lpd, lpdA.

[Citrate cycle (TCA cycle, Krebs cycle) (module M00009, partly present)]
Step 1: Acetyl-CoA + Oxaloacetate <=> Citrate. Reaction R00351 (gltA), as in step 1 of module M00010.
Step 2: Citrate <=> Isocitrate. Reaction R01325 (acnA), as in step 2 of module M00010. Then: Reaction R01900 (acnA), as in step 2 of module M00010. Alternatively: Reaction R01324 (acnA), as in step 2 of module M00010.
Step 3: Isocitrate => 2-Oxoglutarate. Reaction R01899 (icd), as in step 3 of module M00010. Then: Reaction R00268 (icd), as in step 3 of module M00010. Alternatively: Reaction R00267 (icd), as in step 3 of module M00010.
Step 4: 2-Oxoglutarate + Enzyme N6-(lipoyl)lysine => [Dihydrolipoyllysine-residue succinyltransferase] S-succinyldihydrolipoyllysine. Reaction R00621 then R03316 or R01700. No gene is listed for this step.
Step 5: [Dihydrolipoyllysine-residue succinyltransferase] S-succinyldihydrolipoyllysine <=> Succinyl-CoA + Enzyme N6-(dihydrolipoyl)lysine. Reaction R02570. No gene is listed for this step.
Step 6: Enzyme N6-(dihydrolipoyl)lysine <=> Enzyme N6-(lipoyl)lysine. Reaction R07618 (lpd, lpdA), as in step 4 of module M00307.
Step 7: Succinyl-CoA <=> Succinate. ATP + Succinate + CoA <=> ADP + Orthophosphate + Succinyl-CoA (R00405, EC 6.2.1.5). Catalysed by succinyl-CoA synthetase alpha subunit: sucD (NSPWAT_1179); succinyl-CoA synthetase beta subunit: sucC (NSPWAT_1180).
Step 8: Succinate <=> Fumarate. Quinone + Succinate <=> Hydroquinone + Fumarate (R02164, EC 1.3.5.1). Catalysed by succinate dehydrogenase flavoprotein subunit: sdhA (NSPWAT_0926), sdhA (NSPWAT_1095); succinate dehydrogenase iron-sulfur subunit: sdhB (NSPWAT_0925), sdhB (NSPWAT_1096); succinate dehydrogenase cytochrome b subunit: NSPWAT_1097.
Step 9: Fumarate <=> (S)-Malate. (S)-Malate <=> Fumarate + H2O (R01082, EC 4.2.1.2). Catalysed by fumarate hydratase, class II: fumC (NSPWAT_2793).
Step 10: (S)-Malate <=> Oxaloacetate. (S)-Malate + NAD+ <=> Oxaloacetate + NADH + H+ (R00342, EC 1.1.1.37). Catalysed by malate dehydrogenase: mdh (NSPWAT_0093).

[Further reactions]
Oxaloacetate => Phosphoenolpyruvate. ATP + Oxaloacetate <=> ADP + Phosphoenolpyruvate + CO2 (R00341, EC 4.1.1.49). Catalysed by phosphoenolpyruvate carboxykinase (ATP): pckA (NSPWAT_0391).

[Compounds on the reference map, across all species]
Pyruvate; Acetyl-CoA; 2-Oxoglutarate; Oxaloacetate; Succinate; Thiamin diphosphate; Phosphoenolpyruvate; Succinyl-CoA; Fumarate; (S)-Malate; Citrate; Isocitrate; cis-Aconitate; 2-(alpha-Hydroxyethyl)thiamine diphosphate; Oxalosuccinate; 3-Carboxy-1-hydroxypropyl-ThPP; Enzyme N6-(lipoyl)lysine; Enzyme N6-(dihydrolipoyl)lysine; [Dihydrolipoyllysine-residue succinyltransferase] S-succinyldihydrolipoyllysine; [Dihydrolipoyllysine-residue acetyltransferase] S-acetyldihydrolipoyllysine

[Modules complete in this genome]
Citrate cycle, first carbon oxidation, oxaloacetate => 2-oxoglutarate (M00010)
Gluconeogenesis, oxaloacetate => fructose-6P (M00003)
Pyruvate oxidation, pyruvate => acetyl-CoA (M00307)

[Related pathways]
Glycolysis / Gluconeogenesis; Fatty acid biosynthesis; Fatty acid degradation; Oxidative phosphorylation; Arginine biosynthesis; Alanine, aspartate and glutamate metabolism; Valine, leucine and isoleucine degradation; Tyrosine metabolism; D-Amino acid metabolism; Glyoxylate and dicarboxylate metabolism
